Organism: Sphingomonas chungangi. Proteins placed by automatic annotation (unreviewed entries).

Member: molybdopterin synthase (EC 2.8.1.12). Genes: HZF05_18825 (A0A838LA55)
  2 [molybdopterin-synthase sulfur-carrier protein]-C-terminal-Gly-aminoethanethioate + cyclic pyranopterin phosphate + H2O = molybdopterin + 2 [molybdopterin-synthase sulfur-carrier protein]-C-terminal Gly-Gly + 2 H(+) [RHEA:26333]
Member: molybdopterin molybdotransferase (EC 2.10.1.1). Genes: HZF05_20145 (A0A838LC15)
  adenylyl-molybdopterin + molybdate = Mo-molybdopterin + AMP + H(+) [RHEA:35047]
Member: GTP 3',8-cyclase (EC 4.1.99.22). Genes: moaA (HZF05_21185, A0A838LCK4), moaA (HZF05_21575, A0A838LGY9)
  GTP + AH2 + S-adenosyl-L-methionine = (8S)-3',8-cyclo-7,8-dihydroguanosine 5'-triphosphate + 5'-deoxyadenosine + L-methionine + A + H(+) [RHEA:49576]
Member: cyclic pyranopterin monophosphate synthase (EC 4.6.1.17). Genes: moaC (HZF05_20140, A0A838LCN0)
  (8S)-3',8-cyclo-7,8-dihydroguanosine 5'-triphosphate = cyclic pyranopterin phosphate + diphosphate [RHEA:49580]
Other members. Genes: moaB (HZF05_19930, A0A838LBF2)

Pathway: molybdopterin biosynthesis (cofactor biosynthesis) in Sphingomonas chungangi.
